Organism: Knoellia sinensis KCTC 19936. Proteins placed by automatic annotation (unreviewed entries).

Sub-pathway: alpha-ribazole from 5,6-dimethylbenzimidazole
Step 1 of 2: nicotinate-nucleotide--dimethylbenzimidazole phosphoribosyltransferase (EC 2.4.2.21). Genes: N802_19480 (A0A0A0J799)
  5,6-dimethylbenzimidazole + nicotinate beta-D-ribonucleotide = alpha-ribazole 5'-phosphate + nicotinate + H(+) [RHEA:11196]

Pathway: alpha-ribazole biosynthesis (nucleoside biosynthesis) in Knoellia sinensis KCTC 19936.
